Organism: Boechera stricta
Source: PlantRegMap
Method: promoter motif matches that lie in conserved elements or pass the FunTFBS conservation filter

Targets with a functional binding site (FunTFBS) (72):
Bostr.2902s0020, Bostr.11711s0002, Bostr.20129s0401, Bostr.19424s0765, Bostr.18473s0253, Bostr.25219s0009, Bostr.2902s0341, Bostr.9017s0018, Bostr.7128s0438, Bostr.6192s0013, Bostr.7867s0226, Bostr.25219s0303, Bostr.24513s0114, Bostr.27991s0006, Bostr.7128s0573, Bostr.19424s1029, Bostr.7128s0552, Bostr.2983s0045, Bostr.7867s0669, Bostr.6758s0029, Bostr.25463s0136, Bostr.0556s0472, Bostr.2902s0374, Bostr.7867s0859, Bostr.0697s0112,
Bostr.12659s0264, Bostr.19424s0228, Bostr.3288s0089, Bostr.30275s0408, Bostr.23794s0433, Bostr.6864s0065, Bostr.28625s0002, Bostr.3288s0090, Bostr.19424s0866, Bostr.7903s0167, Bostr.16335s0078, Bostr.23794s0270, Bostr.6864s0165, Bostr.30275s0200, Bostr.23794s0269, Bostr.10199s0111, Bostr.13129s0472, Bostr.23794s0641, Bostr.7867s0805, Bostr.25993s0181, Bostr.13671s0058, Bostr.19046s0010, Bostr.16335s0015, Bostr.7867s0225, Bostr.7128s0143,
Bostr.0568s0224, Bostr.2902s0029, Bostr.26833s0044, Bostr.16335s0077, Bostr.6864s0216, Bostr.2618s0066, Bostr.5022s0105, Bostr.25463s0108, Bostr.13129s0176, Bostr.20129s0289, Bostr.25993s0519, Bostr.0568s0136, Bostr.0568s0069, Bostr.2902s0033, Bostr.7903s0035, Bostr.30275s0101, Bostr.29223s0122, Bostr.20505s0142, Bostr.0568s0166, Bostr.13671s0294, Bostr.25463s0120, Bostr.29223s0046

Targets with a motif in a conserved element (343):
Bostr.5763s0034, Bostr.30275s0373, Bostr.21132s0015, Bostr.13158s0341, Bostr.0556s0599, Bostr.13158s0229, Bostr.12659s0092, Bostr.23794s0644, Bostr.13158s0008, Bostr.6864s0079, Bostr.25542s0214, Bostr.10273s0133, Bostr.18473s0070, Bostr.26833s0180, Bostr.26833s0378, Bostr.2902s0119, Bostr.11793s0046, Bostr.28625s0113, Bostr.22252s0199, Bostr.15654s0022, Bostr.2902s0059, Bostr.2983s0113, Bostr.0568s0278, Bostr.20129s0201, Bostr.6251s0169,
Bostr.23794s0429, Bostr.22252s0357, Bostr.15697s0454, Bostr.24340s0013, Bostr.0568s0068, Bostr.19424s0884, Bostr.13158s0032, Bostr.19424s0309, Bostr.20903s0104, Bostr.8819s0062, Bostr.30275s0062, Bostr.29044s0004, Bostr.7128s0289, Bostr.25542s0092, Bostr.6864s0060, Bostr.7867s0761, Bostr.5763s0020, Bostr.20505s0116, Bostr.19424s0556, Bostr.25993s0273, Bostr.23794s0621, Bostr.7867s0083, Bostr.2128s0073, Bostr.22252s0374, Bostr.25219s0518,
Bostr.2570s0206, Bostr.12659s0426, Bostr.27991s0003, Bostr.23794s0312, Bostr.13671s0242, Bostr.23794s0397, Bostr.15697s0085, Bostr.13083s0005, Bostr.3288s0030, Bostr.9638s0125, Bostr.13129s0290, Bostr.13671s0071, Bostr.12645s0002, Bostr.3288s0168, Bostr.23794s0238, Bostr.6864s0047, Bostr.28625s0245, Bostr.26833s0766, Bostr.25993s0379, Bostr.26959s0115, Bostr.26833s0713, Bostr.26833s0063, Bostr.7867s1193, Bostr.5325s0070, Bostr.0697s0061,
Bostr.0568s0191, Bostr.29827s0073, Bostr.26326s0107, Bostr.25219s0554, Bostr.2128s0161, Bostr.26959s0231, Bostr.28625s0076, Bostr.23794s0180, Bostr.0124s0040, Bostr.14547s0011, Bostr.3359s0083, Bostr.12659s0422, Bostr.29827s0293, Bostr.20505s0062, Bostr.25219s0555, Bostr.25993s0213, Bostr.13158s0219, Bostr.7128s0660, Bostr.23794s0665, Bostr.7128s0146, Bostr.27991s0102, Bostr.19424s0420, Bostr.9638s0085, Bostr.25993s0461, Bostr.5763s0019,
Bostr.14547s0013, Bostr.26675s0130, Bostr.23794s0403, Bostr.30275s0085, Bostr.19424s1127, Bostr.8819s0055, Bostr.10273s0435, Bostr.18473s0267, Bostr.3359s0070, Bostr.10040s0116, Bostr.25542s0018, Bostr.25219s0210, Bostr.0568s0161, Bostr.1460s0155, Bostr.19046s0106, Bostr.3640s0090, Bostr.26833s0064, Bostr.19427s0061, Bostr.6864s0123, Bostr.30275s0061, Bostr.7128s0145, Bostr.8819s0094, Bostr.3288s0165, Bostr.10273s0234, Bostr.6864s0035,
Bostr.10199s0139, Bostr.13129s0234, Bostr.25463s0190, Bostr.29827s0149, Bostr.10273s0442, Bostr.0697s0105, Bostr.14547s0012, Bostr.25993s0310, Bostr.7867s1526, Bostr.26959s0136, Bostr.26527s0085, Bostr.13671s0078, Bostr.20129s0367, Bostr.19424s0101, Bostr.28625s0060, Bostr.20505s0098, Bostr.11793s0055, Bostr.10064s0067, Bostr.6251s0076, Bostr.13129s0377, Bostr.0556s0586, Bostr.15697s0013, Bostr.0556s0401, Bostr.13208s0042, Bostr.20968s0003,
Bostr.24513s0150, Bostr.12302s0039, Bostr.25463s0262, Bostr.7305s0069, Bostr.19046s0030, Bostr.25993s0309, Bostr.10273s0310, Bostr.13129s0073, Bostr.6251s0125, Bostr.16327s0002, Bostr.22252s0090, Bostr.19424s1109, Bostr.5022s0014, Bostr.22252s0106, Bostr.5022s0058, Bostr.3148s0234, Bostr.10689s0077, Bostr.0568s0112, Bostr.20129s0372, Bostr.7867s0368, Bostr.18473s0097, Bostr.26527s0030, Bostr.11793s0021, Bostr.29827s0026, Bostr.25993s0508,
Bostr.19424s0704, Bostr.29827s0136, Bostr.2983s0086, Bostr.20129s0018, Bostr.3640s0014, Bostr.10273s0135, Bostr.6864s0066, Bostr.22252s0366, Bostr.23794s0156, Bostr.6864s0260, Bostr.15697s0262, Bostr.26833s0598, Bostr.19424s0300, Bostr.10040s0315, Bostr.7867s0460, Bostr.1460s0130, Bostr.12659s0207, Bostr.13671s0023, Bostr.23794s0653, Bostr.12659s0100, Bostr.15774s0071, Bostr.18473s0124, Bostr.26527s0371, Bostr.0697s0126, Bostr.20129s0464,
Bostr.25993s0478, Bostr.19424s0550, Bostr.26833s0767, Bostr.26675s0449, Bostr.12659s0139, Bostr.13129s0456, Bostr.3288s0169, Bostr.19424s0832, Bostr.7128s0320, Bostr.22252s0206, Bostr.19424s1125, Bostr.23794s0664, Bostr.3148s0166, Bostr.22252s0316, Bostr.10040s0089, Bostr.20505s0056, Bostr.20903s0063, Bostr.7128s0526, Bostr.0697s0010, Bostr.10273s0149, Bostr.7128s0080, Bostr.10199s0026, Bostr.10273s0382, Bostr.15774s0148, Bostr.20129s0395,
Bostr.22252s0198, Bostr.0556s0248, Bostr.7128s0231, Bostr.20505s0170, Bostr.15697s0455, Bostr.25219s0346, Bostr.7128s0505, Bostr.27895s0076, Bostr.2902s0138, Bostr.2128s0126, Bostr.22252s0030, Bostr.23794s0094, Bostr.25219s0209, Bostr.13404s0024, Bostr.2902s0321, Bostr.13158s0216, Bostr.26527s0288, Bostr.2618s0054, Bostr.5022s0057, Bostr.12659s0042, Bostr.0568s0559, Bostr.28625s0314, Bostr.13129s0154, Bostr.20129s0180, Bostr.7867s1298,
Bostr.26959s0157, Bostr.10273s0120, Bostr.28625s0191, Bostr.15654s0021, Bostr.11793s0091, Bostr.13671s0454, Bostr.22157s0083, Bostr.28625s0190, Bostr.0568s0560, Bostr.26527s0086, Bostr.26675s0446, Bostr.25219s0410, Bostr.18473s0069, Bostr.7128s0333, Bostr.0568s0525, Bostr.30275s0152, Bostr.30275s0236, Bostr.3640s0015, Bostr.25542s0116, Bostr.3288s0141, Bostr.1460s0013, Bostr.10040s0060, Bostr.18473s0345, Bostr.25993s0171, Bostr.26833s0839,
Bostr.10273s0358, Bostr.22252s0022, Bostr.1460s0072, Bostr.10273s0436, Bostr.3288s0115, Bostr.0568s0266, Bostr.20129s0341, Bostr.0568s0245, Bostr.25219s0291, Bostr.2902s0299, Bostr.29827s0235, Bostr.15774s0346, Bostr.19424s0968, Bostr.25993s0199, Bostr.13158s0300, Bostr.28625s0306, Bostr.2983s0103, Bostr.0124s0013, Bostr.25993s0170, Bostr.2902s0350, Bostr.18473s0034, Bostr.10273s0057, Bostr.10273s0215, Bostr.10058s0043, Bostr.25993s0198,
Bostr.7867s0823, Bostr.6864s0048, Bostr.10273s0051, Bostr.19424s0551, Bostr.10273s0050, Bostr.2902s0120, Bostr.3877s0037, Bostr.29827s0196, Bostr.20903s0038, Bostr.2618s0020, Bostr.7867s0983, Bostr.6251s0077, Bostr.25463s0321, Bostr.0556s0361, Bostr.7867s0094, Bostr.23794s0197, Bostr.13208s0041, Bostr.1460s0073, Bostr.7867s0335, Bostr.7128s0239, Bostr.7128s0332, Bostr.7867s0369, Bostr.26833s0560, Bostr.0124s0014, Bostr.15697s0230,
Bostr.23794s0326, Bostr.16335s0014, Bostr.6251s0144, Bostr.13671s0122, Bostr.10689s0076, Bostr.19424s0969, Bostr.0568s0101, Bostr.3053s0019, Bostr.20505s0115, Bostr.7867s0084, Bostr.30275s0449, Bostr.20903s0045, Bostr.6251s0126, Bostr.20903s0044, Bostr.30275s0395, Bostr.3148s0211, Bostr.0556s0430, Bostr.6758s0034

Regulon: Bostr.0597s0053 targets
